# Rangap1
Organism: Rattus norvegicus (translated from human by orthology)
Evidence: text mining, prediction, high-throughput screens or automatic expansion of pathway diagrams; not curated as such by hand
Identifier: A0A0G2K5R3

Text-mined or predicted regulation:
- A6JJR8 acts on Rangap1 [NetworKIN; PMID 17570479]
- Prkcb (Protein kinase C beta type) acts on Rangap1 [NetworKIN; PMID 17570479]
- E2f4 regulates transcription of Rangap1 [ARACNe-GTEx, HTRIdb, PAZAR, DoRothEA confidence D; PMID 17531812]
- Tcf3 induces transcription of Rangap1 [ExTRI; PMID 9315646]
- Transcription factors without a cited paper, each regulates transcription of Rangap1: A0A8I5ZMQ8, Esr1, Fos, Gata2, Tfap2c, Tp53, Zfp263 [PAZAR, DoRothEA confidence D]; A6IHU9, Foxa1 [HOCOMOCO, PAZAR, DoRothEA confidence C]; A6IYS9 [HOCOMOCO, ReMap, DoRothEA confidence C]; Brf2, Hbp1, Snai2 [ReMap, DoRothEA confidence D]; Six5 [ENCODE-proximal]